# Coenzyme metabolism > FMN/FAD biosynthesis > riboflavin kinase

Organism: Digitaria exilis
Source: MapMan bin assignment (PLAZA 5.0)

Genes assigned to this bin (1):
- Dexi9A01G0021400

Identifier: 7.10.9
Parent bin: Coenzyme metabolism > FMN/FAD biosynthesis
